# Starch and sucrose metabolism - Bibersteinia trehalosi USDA-ARS-USMARC-189
KEGG pathway btrh00500
Organism: Bibersteinia trehalosi USDA-ARS-USMARC-189 (Prokaryotes > Bacteria > other Gammaproteobacteria > Bibersteinia)
Projected from a reference pathway through KEGG orthologs, so not all of it need apply to this organism.
Class: Metabolism > Carbohydrate metabolism

Glycogen biosynthesis, glucose-1P => glycogen/starch (module M00854, complete in this genome):
1. D-Glucose 1-phosphate => UDP-glucose. UTP + D-Glucose 1-phosphate <=> Diphosphate + UDP-glucose (R00289, EC 2.7.7.9). Catalysed by UTP--glucose-1-phosphate uridylyltransferase: F543_12180.
2. UDP-glucose => Amylose. Reaction R00292. No gene is listed for this step.
3. From the substrate of step 1: D-Glucose 1-phosphate => ADP-glucose. ATP + D-Glucose 1-phosphate <=> Diphosphate + ADP-glucose (R00948, EC 2.7.7.27). Catalysed by glucose-1-phosphate adenylyltransferase: F543_11090.
4. ADP-glucose => Amylose. ADP-glucose + Amylose <=> ADP + Amylose (R02421, EC 2.4.1.21). Catalysed by starch synthase: F543_11080.
5. Amylose <=> Starch (R02110, EC 2.4.1.18). Catalysed by 1,4-alpha-glucan branching enzyme: F543_11110.

Further reactions:
Starch => D-Glucose 1-phosphate. Starch + Orthophosphate <=> Amylose + D-Glucose 1-phosphate (R02111, EC 2.4.1.1). Catalysed by glycogen phosphorylase: F543_10720, F543_18460; 4-alpha-glucanotransferase: F543_18450, F543_6530; glycogen debranching enzyme: F543_11100.
D-Glucose 6-phosphate <=> D-Fructose 6-phosphate (R00771, EC 5.3.1.9). Catalysed by glucose-6-phosphate isomerase: F543_5400.
alpha,alpha'-Trehalose 6-phosphate => D-Glucose + D-Glucose 6-phosphate. H2O + alpha,alpha'-Trehalose 6-phosphate <=> D-Glucose + D-Glucose 6-phosphate (R00837, EC 3.2.1.93). Catalysed by trehalose-6-phosphate hydrolase: F543_5040.
alpha,alpha-Trehalose => alpha,alpha'-Trehalose 6-phosphate. alpha,alpha-Trehalose + Protein N(pi)-phospho-L-histidine <=> alpha,alpha'-Trehalose 6-phosphate + Protein histidine (R02780, EC 2.7.1.201). Catalysed by sugar PTS system EIIA component: F543_3720; trehalose PTS system EIIBC or EIIBCA component: F543_5030.
6-Phospho-beta-D-glucosyl-(1,4)-D-glucose => D-Glucose 6-phosphate + D-Glucose. 6-Phospho-beta-D-glucosyl-(1,4)-D-glucose + H2O <=> D-Glucose + D-Glucose 6-phosphate (R00839, EC 3.2.1.86). Catalysed by 6-phospho-beta-glucosidase: F543_4330.
Starch <=> Dextrin + Maltose (R02112, EC 3.2.1.1). Catalysed by alpha-amylase: F543_18480.
Maltose => Maltose 6'-phosphate. Protein N(pi)-phospho-L-histidine + Maltose <=> Protein histidine + Maltose 6'-phosphate (R04111, EC 2.7.1.208). Catalysed by sugar PTS system EIIA component: F543_3720.
Maltose => D-Glucose + Amylose. Amylose + n D-Glucose <=> n Maltose (R05196, EC 2.4.1.25). Catalysed by 4-alpha-glucanotransferase: F543_18450, F543_6530.
Maltodextrin => Maltose. Maltodextrin + H2O <=> Maltose (R11262, EC 3.2.1.1). Catalysed by alpha-amylase: F543_18480.
Sucrose => D-Glucose + D-Fructose. Sucrose + H2O <=> D-Fructose + D-Glucose (R00801, EC 3.2.1.26). Catalysed by beta-fructofuranosidase: F543_3860.
D-Fructose => D-Fructose 6-phosphate. ATP + D-Fructose <=> ADP + D-Fructose 6-phosphate (R00760, EC 2.7.1.4). Catalysed by fructokinase: F543_3850.
Sucrose => Sucrose 6-phosphate. Sucrose + Protein N(pi)-phospho-L-histidine <=> Sucrose 6-phosphate + Protein histidine (R00811, EC 2.7.1.211). Catalysed by sucrose PTS system EIIBCA or EIIBC component: F543_19180.
Sucrose 6-phosphate => D-Fructose + D-Glucose 6-phosphate. Sucrose 6-phosphate + H2O <=> D-Fructose + D-Glucose 6-phosphate (R03921, EC 3.2.1.26). Catalysed by beta-fructofuranosidase: F543_3860.

Modules complete in this genome:
Glycogen biosynthesis, glucose-1P => glycogen/starch (M00854)
